MapMan bin: External stimuli response > pathogen > defense mechanisms > systemic acquired resistance (SAR) > regulatory protein (CBP60/SARD)
Species: Olea europaea
Database: MapMan bin assignment (PLAZA 5.0)
Identifier: 26.9.3.1.4
Parent bin: External stimuli response > pathogen > defense mechanisms > systemic acquired resistance (SAR)

Genes assigned to this bin (15):
Oeu000993.1 Oeu003466.1 Oeu005055.1 Oeu016341.1 Oeu016345.1 Oeu016346.1 Oeu017517.1 Oeu035489.1 Oeu041584.1 Oeu042133.1 Oeu042138.1 Oeu043694.1 Oeu053697.1 Oeu058839.1 Oeu064461.1
